Membrane Metabolism in Streptomyces yeochonensis CN732
Subsystem of EMBL GEMs Streptomyces yeochonensis CN732, a genome-scale metabolic model of Streptomyces yeochonensis CN732. It holds 12 reactions and 5 genes.
The model file names no subsystems; reactions are grouped by the subsystem or pathway that their identifiers have in BiGG, VMH, KEGG or MetaCyc, so a group may be only a fragment of its pathway.

- 3 H+ + (S)-Methylmalonyl-CoA + 2 NADPH + Arachidic acid -> CO2 + CoA + H2O + 2 NADP+ + Methyl behenic acid in the cytosol. FASm220, encoded by WP_051950824.1.
- 3 H+ + (S)-Methylmalonyl-CoA + 2 NADPH + Methyl behenic acid -> CO2 + CoA + H2O + 2 NADP+ + Dimethyl lignoceric acid in the cytosol. FASm240, encoded by WP_051950824.1.
- 3 H+ + (S)-Methylmalonyl-CoA + 2 NADPH + Dimethyl lignoceric acid -> CO2 + CoA + H2O + 2 NADP+ + Tri-methyl hexacosanoate in the cytosol. FASm260, encoded by WP_051950824.1.
- 3 H+ + (S)-Methylmalonyl-CoA + 2 NADPH + Tri-methyl hexacosanoate -> CO2 + CoA + H2O + 2 NADP+ + Tetra-methyl octacosanoate in the cytosol. FASm280, encoded by WP_051950824.1.
- 2 H+ + 2 Tetra-methyl octacosanoate + Phthiocerol A -> 2 H2O + Phthiocerol dimycocerosate A (Mtb) in the cytosol. PDIMAS, encoded by WP_051950867.1.
- Acyl carrier protein + Arachidyl coenzyme A <-> CoA + Eicosanoyl-ACP (n-C20:0) in the cytosol. ARACHTA, no gene assigned.
- 14 H+ + 2 Malonyl-CoA + 2 (S)-Methylmalonyl-CoA + 10 NADPH + Eicosanoyl-ACP (n-C20:0) -> 2 CO2 + 4 CoA + 5 H2O + 10 NADP+ + Phthiocerol precursor bound ACP in the cytosol. PREPTHS, encoded by WP_051950824.1 and WP_051950973.1.
- H2O + Phthiocerol precursor bound ACP -> Acyl carrier protein + H+ + Phthiocerol precursor in the cytosol. PREPHACPH, encoded by WP_037906282.1.
- Acyl carrier protein + Phthiocerol precursor bound coenzyme A <-> CoA + Phthiocerol precursor bound ACP in the cytosol. PREPTTA, no gene assigned.
- ATP + CoA + Phthiocerol precursor -> AMP + Diphosphate + Phthiocerol precursor bound coenzyme A in the cytosol. FACOALPREPH, encoded by WP_078901158.1.
- H+ + Phthiocerol precursor -> CO2 + Phthiodolone in the cytosol. PHTHDLS, no gene assigned.
- S-Adenosyl-L-methionine + NADPH + Phthiodolone -> S-Adenosyl-L-homocysteine + NADP+ + Phthiocerol A in the cytosol. PHTHS, no gene assigned.

Genes: WP_078901158.1, WP_051950824.1, WP_051950867.1, WP_037906282.1, WP_051950973.1